MapMan bin: Amino acid metabolism > biosynthesis > glutamate family > glutamate-derived amino acids > ornithine > N2-acetylornithine deacetylase
Species: Arabidopsis thaliana
Database: MapMan bin assignment (PLAZA 5.0)
Identifier: 4.1.1.1.1.6
Parent bin: Amino acid metabolism > biosynthesis > glutamate family > glutamate-derived amino acids > ornithine

Genes assigned to this bin (1):
- AT4G17830 (Peptidase M20/M25/M40 family protein)
